XMP biosynthesis via de novo pathway in Populus trichocarpa

Class: Purine metabolism. Proteins placed by automatic annotation (unreviewed entries).

Sub-pathway: XMP from IMP
Step 1 of 1: IMP dehydrogenase (EC 1.1.1.205). Genes: POPTR_010G173600 (B9HYB2), POPTR_008G082800 (A0A2K1ZDW9)
  IMP + NAD(+) + H2O = XMP + NADH + H(+) [RHEA:11708]
